Isopentenyl diphosphate biosynthesis via DXP pathway in Alteribacter lacisalsi

Class: Isoprenoid biosynthesis. Proteins placed by automatic annotation (unreviewed entries).

Sub-pathway: isopentenyl diphosphate from 1-deoxy-D-xylulose 5-phosphate
Step 1 of 6: 1-deoxy-D-xylulose-5-phosphate reductoisomerase (EC 1.1.1.267). Genes: dxr (CR205_05460, A0A2W0H855)
  2-C-methyl-D-erythritol 4-phosphate + NADP(+) = 1-deoxy-D-xylulose 5-phosphate + NADPH + H(+) [RHEA:13717]
Step 2 of 6: 2-C-methyl-D-erythritol 4-phosphate cytidylyltransferase (EC 2.7.7.60). Genes: ispD (CR205_19405, A0A2W0HQ57)
  2-C-methyl-D-erythritol 4-phosphate + CTP + H(+) = 4-CDP-2-C-methyl-D-erythritol + diphosphate [RHEA:13429]
Step 3 of 6: 4-(cytidine 5'-diphospho)-2-C-methyl-D-erythritol kinase (EC 2.7.1.148). Genes: ispE (CR205_19690, A0A2W0H5I8)
  4-CDP-2-C-methyl-D-erythritol + ATP = 4-CDP-2-C-methyl-D-erythritol 2-phosphate + ADP + H(+) [RHEA:18437]
Step 4 of 6: 2-C-methyl-D-erythritol 2,4-cyclodiphosphate synthase (EC 4.6.1.12). Genes: ispF (CR205_19400, A0A2W0HFV1)
  4-CDP-2-C-methyl-D-erythritol 2-phosphate = 2-C-methyl-D-erythritol 2,4-cyclic diphosphate + CMP [RHEA:23864]
Step 5 of 6: (E)-4-hydroxy-3-methylbut-2-enyl-diphosphate synthase (flavodoxin) (EC 1.17.7.3). Genes: ispG (CR205_08750, A0A2W0HP47)
  (2E)-4-hydroxy-3-methylbut-2-enyl diphosphate + oxidized [flavodoxin] + H2O + 2 H(+) = 2-C-methyl-D-erythritol 2,4-cyclic diphosphate + reduced [flavodoxin] [RHEA:43604]
Step 6 of 6: 4-hydroxy-3-methylbut-2-enyl diphosphate reductase (EC 1.17.7.4). Genes: ispH (CR205_08840, A0A2W0HCR3)
  dimethylallyl diphosphate + 2 oxidized [2Fe-2S]-[ferredoxin] + H2O = (2E)-4-hydroxy-3-methylbut-2-enyl diphosphate + 2 reduced [2Fe-2S]-[ferredoxin] + 2 H(+) [RHEA:24825]
  isopentenyl diphosphate + 2 oxidized [2Fe-2S]-[ferredoxin] + H2O = (2E)-4-hydroxy-3-methylbut-2-enyl diphosphate + 2 reduced [2Fe-2S]-[ferredoxin] + 2 H(+) [RHEA:24488]
